Organism: Thermomonospora curvata DSM 43183. Proteins placed by automatic annotation (unreviewed entries).

Member: glucosamine-1-phosphate N-acetyltransferase (EC 2.3.1.157); UDP-N-acetylglucosamine diphosphorylase (EC 2.7.7.23). Genes: glmU (Tcur_0997, D1A7J4)
  alpha-D-glucosamine 1-phosphate + acetyl-CoA = N-acetyl-alpha-D-glucosamine 1-phosphate + CoA + H(+) [RHEA:13725]
  N-acetyl-alpha-D-glucosamine 1-phosphate + UTP + H(+) = UDP-N-acetyl-alpha-D-glucosamine + diphosphate [RHEA:13509]

Pathway: LPS lipid A biosynthesis (bacterial outer membrane biogenesis) in Thermomonospora curvata DSM 43183.
